One subsystem of EMBL GEMs Schleiferia thermophila str Yellowstone, a genome-scale metabolic model of Schleiferia thermophila str Yellowstone: 29 reactions and 15 genes.
The model file names no subsystems; reactions are grouped by the subsystem or pathway that their identifiers have in BiGG, VMH, KEGG or MetaCyc, so a group may be only a fragment of its pathway.

1. Adenosine transport in via proton symport
   Adenosine [extracellular space] + H+ [extracellular space] → Adenosine [cytosol] + H+ [cytosol]
   Genes: WP_051889395.1

2. Calcium efflux  via ABC system, EC 3.6.3, 3.6.3.8
   ATP [cytosol] + Calcium [cytosol] + H2O [cytosol] → ADP [cytosol] + H+ [cytosol] + Phosphate [cytosol] + Calcium [extracellular space]
   Genes: WP_051889307.1

3. Citrate transport in via Ni complex
   Citrate [extracellular space] + H+ [extracellular space] + Nickel [extracellular space] → Citrate [cytosol] + H+ [cytosol] + Nickel [cytosol]

4. Copper export via ATPase, EC 3.6.3.4
   ATP [cytosol] + Cu2+ [cytosol] + H2O [cytosol] → ADP [cytosol] + H+ [cytosol] + Phosphate [cytosol] + Cu2+ [extracellular space]
   Genes: WP_037356481.1 or WP_037357818.1

5. Cytidine transport in via proton symport
   Cytidine [extracellular space] + H+ [extracellular space] → Cytidine [cytosol] + H+ [cytosol]
   Genes: WP_051889395.1

6. Iron (II) transport via ABC system
   ATP [cytosol] + H2O [cytosol] + Fe2+ [extracellular space] → ADP [cytosol] + Fe2+ [cytosol] + H+ [cytosol] + Phosphate [cytosol]
   Genes: WP_037360222.1

7. Iron  III  dicitrate transport via ABC system
   ATP [cytosol] + H2O [cytosol] + 2 Citrate [extracellular space] + Fe3+ [extracellular space] → ADP [cytosol] + 2 Citrate [cytosol] + Fe3+ [cytosol] + H+ [cytosol] + Phosphate [cytosol]
   Genes: WP_051889159.1

8. Glucose 1 phosphate transport via phosphate antiport
   2 Phosphate [cytosol] + D-Glucose 1-phosphate [extracellular space] → D-Glucose 1-phosphate [cytosol] + 2 Phosphate [extracellular space]

9. Galactitol transport via PEP:Pyr PTS
   Phosphoenolpyruvate [cytosol] + Galactitol [extracellular space] → Galactitol 1-phosphate [cytosol] + Pyruvate [cytosol]

10. Hexadecanoate transport via proton symport
   H+ [periplasm] + Hexadecanoate (n-C16:0) [periplasm] → H+ [cytosol] + Hexadecanoate (n-C16:0) [cytosol]
   Genes: WP_037355757.1

11. Ydroxyphenylacetate transport in via proton symporter
   H+ [extracellular space] + 4-Hydroxyphenylacetate [extracellular space] ⇌ H+ [cytosol] + 4-Hydroxyphenylacetate [cytosol]

12. Indoleacetaldehyde transport  extracellular
   Indole 3 acetaldehyde [cytosol] ⇌ Indole 3 acetaldehyde [extracellular space]

13. Inositol transport in via proton symport
   H+ [extracellular space] + Myo-Inositol [extracellular space] ⇌ H+ [cytosol] + Myo-Inositol [cytosol]

14. Potassium transport via uniport (facilitated diffusion)
   Potassium [extracellular space] → Potassium [cytosol]
   Genes: WP_037359485.1

15. Malate HNa lactate antiporter
   L-Lactate [cytosol] + Sodium [cytosol] + 2 H+ [extracellular space] + L-Malate [extracellular space] → 2 H+ [cytosol] + L-Malate [cytosol] + L-Lactate [extracellular space] + Sodium [extracellular space]
   Genes: WP_051889403.1

16. MALTHPabc
   ATP [cytosol] + H2O [cytosol] + Maltoheptaose [extracellular space] → ADP [cytosol] + H+ [cytosol] + Maltoheptaose [cytosol] + Phosphate [cytosol]

17. Magnesium transport in/out via permease (no H+)
   Magnesium [extracellular space] → Magnesium [cytosol]
   Genes: WP_037356023.1

18. Manganese transport via ABC system, EC 3.6.3.35
   ATP [cytosol] + H2O [cytosol] + Mn2+ [extracellular space] → ADP [cytosol] + H+ [cytosol] + Mn2+ [cytosol] + Phosphate [cytosol]
   Genes: WP_037357428.1 and WP_051889213.1 and WP_084180109.1 and WP_084180110.1

19. Octadecanoate transport via proton symport
   H+ [periplasm] + Octadecanoate (n-C18:0) [periplasm] → H+ [cytosol] + Octadecanoate (n-C18:0) [cytosol]

20. Octadecenoate transport via proton symport
   H+ [periplasm] + Octadecenoate (n-C18:1) [periplasm] → H+ [cytosol] + Octadecenoate (n-C18:1) [cytosol]

21. L phenylalanine reversible transport via proton symport
   H+ [extracellular space] + L-Phenylalanine [extracellular space] ⇌ H+ [cytosol] + L-Phenylalanine [cytosol]

22. Phosphate transport in/out via three Na+ symporter
   3 Sodium [extracellular space] + Phosphate [extracellular space] → 3 Sodium [cytosol] + Phosphate [cytosol]
   Genes: WP_037356837.1

23. Spermidine transport via ABC system, EC 3.6.3.31
   ATP [cytosol] + H2O [cytosol] + Spermidine [extracellular space] → ADP [cytosol] + H+ [cytosol] + Phosphate [cytosol] + Spermidine [cytosol]

24. Sulfur diffusion
   Sulfur [extracellular space] ⇌ Sulfur [cytosol]
   Genes: none (spontaneous)

25. Thymidine transport in via proton symport
   H+ [extracellular space] + Thymidine [extracellular space] → H+ [cytosol] + Thymidine [cytosol]
   Genes: WP_051889395.1

26. L threonine reversible transport via proton symport
   H+ [extracellular space] + L-Threonine [extracellular space] ⇌ H+ [cytosol] + L-Threonine [cytosol]

27. Trehalose transport via PEP:Pyr PTS, EC 2.7.1.69
   Phosphoenolpyruvate [cytosol] + Trehalose [extracellular space] → Pyruvate [cytosol] + Alpha,alpha'-Trehalose 6-phosphate [cytosol]

28. Tetradecanoate transport via proton symport
   H+ [periplasm] + Tetradecanoate (n-C14:0) [periplasm] → H+ [cytosol] + Tetradecanoate (n-C14:0) [cytosol]

29. L tyrosine reversible transport via proton symport
   H+ [extracellular space] + L-Tyrosine [extracellular space] ⇌ H+ [cytosol] + L-Tyrosine [cytosol]

Genes: WP_051889395.1, WP_051889307.1, WP_037356481.1, WP_037357818.1, WP_037360222.1, WP_051889159.1, WP_037355757.1, WP_037359485.1, WP_051889403.1, WP_037356023.1, WP_037357428.1, WP_051889213.1, WP_084180109.1, WP_084180110.1, WP_037356837.1

Subsystem: Transport